# Amphetamine addiction - Ursus americanus (American black bear)
KEGG pathway uar05031
Organism: Ursus americanus (American black bear) (Eukaryotes > Animals > Mammals > Carnivora)
Derived from the reference map by orthology, which does not show that the pathway is active here.
Class: Human Diseases > Substance dependence

Amphetamine is a psychostimulant drug that exerts persistent addictive effects. Most addictive drugs increase extracellular concentrations of dopamine (DA) in nucleus accumbens (NAc) and medial prefrontal cortex (mPFC), projection areas of mesocorticolimbic DA neurons and key components of the "brain reward circuit". Amphetamine achieves this elevation in extracellular levels of DA by promoting efflux from synaptic terminals. Acute administration of amphetamine induces phosphorylation of cAMP response element-binding protein (CREB) and expression of a number of immediate early genes (IEGs), such as c-fos. The IEGs is likely to initiate downstream molecular events, which may have important roles in the induction and maintenance of addictive states. Chronic exposure to amphetamine induces a unique transcription factor delta FosB, which plays an essential role in long-term adaptive changes in the brain.

[Interactions and regulation (reference wiring, genes placed by orthology)]
- Dopamine activates DRD1.
- Amfetamine (INN) inhibits MAOB/123786638 [MAO].
- PRKCA/PRKCB/PRKCG activates SLC6A3.
- SLC6A3 binds STX1A.
- L-Glutamate activates GRIN1 group (GRIN1, GRIN2A, GRIN2B, GRIN2C, GRIN2D, GRIN3A, GRIN3B) and GRIA1 group (GRIA1, GRIA2, GRIA3, GRIA4).
- Calcium cation binds CALM2 group (CALM2, CALML4, CALML3, CALML6, CALM1, CALM3, 123802291 [CALM]).
- CALM2 group activates CAMK2D group (CAMK2D, CAMK2A, CAMK2B, CAMK2G, CAMK4).
- CAMK2D group activates CREB1 group (CREB1, ATF2, ATF4, CREB3L1, CREB3, CREB3L2, CREB3L3, CREB3L4, CREB5, ATF6B).
- CREB1 group induces expression of PDYN and FOS.
- Amfetamine (INN) activates TH.
- Amfetamine (INN) activates CAMK2A group (CAMK2D, CAMK2A, CAMK2B, CAMK2G).
- CAMK2A group activates SLC6A3.
- DRD1 activates GNAS/123803297 [GNAS].
- GNAS/123803297 [GNAS] activates ADCY5.
- ADCY5 activates 3',5'-Cyclic AMP.
- 3',5'-Cyclic AMP activates PRKACA/PRKACB.
- PRKACA/PRKACB activates GRIA1 group, GRIN1 group and CACNA1C/CACNA1D by phosphorylation.
- PPP1R1B inhibits PPP1CB group (PPP1CB, PPP1CA, PPP1CC, 123795174 [PPP1C]).
- PPP1CB group inhibits CREB1 group by dephosphorylation.
- CALM2 group activates PPP3CA group (PPP3CA, PPP3CB, PPP3CC, PPP3R1, PPP3R2).
- CREB1 group induces expression of FOSB.
- FOSB binds JUN, SIRT1 and HDAC2/HDAC1.
- FOSB represses expression of FOS.
- SIRT1 represses expression of FOS.
- HDAC2/HDAC1 represses expression of FOS.

[Genes]
- TH (123775491): tyrosine 3-monooxygenase isoform X1 [K00501; EC 1.14.16.2]
- DDC (123786262): aromatic-L-amino-acid decarboxylase isoform X1 [K01593; EC 4.1.1.28, 4.1.1.105]
- SLC18A2 (123795992): synaptic vesicular amine transporter [K08155]
- SLC18A1 (123789908): chromaffin granule amine transporter isoform X1 [K08155]
- MAOB (123786636): LOW QUALITY PROTEIN: amine oxidase [flavin-containing] B-like [K00274; EC 1.4.3.4]
- 123786638: amine oxidase [flavin-containing] A [K00274; EC 1.4.3.4]
- SLC6A3 (123799122): sodium-dependent dopamine transporter [K05036]
- CACNA1C (123777895): voltage-dependent L-type calcium channel subunit alpha-1C [K04850]
- CACNA1D (123798762): voltage-dependent L-type calcium channel subunit alpha-1D isoform X1 [K04851]
- GRIN1 (123796318): glutamate receptor ionotropic, NMDA 1 isoform X1 [K05208]
- GRIN2A (123783633): glutamate receptor ionotropic, NMDA 2A [K05209]
- GRIN2B (123781746): glutamate receptor ionotropic, NMDA 2B [K05210]
- GRIN2C (123803192): glutamate receptor ionotropic, NMDA 2C [K05211]
- GRIN2D (123776356): glutamate receptor ionotropic, NMDA 2D [K05212]
- GRIN3A (123781021): glutamate receptor ionotropic, NMDA 3A isoform X1 [K05213]
- GRIN3B (123793962): glutamate receptor ionotropic, NMDA 3B [K05214]
- GRIA1 (123788517): glutamate receptor 1 isoform X1 [K05197]
- GRIA2 (123793191): glutamate receptor 2 [K05198]
- GRIA3 (123797198): LOW QUALITY PROTEIN: glutamate receptor 3 [K05199]
- GRIA4 (123792514): glutamate receptor 4 isoform X1 [K05200]
- DRD1 (123796326): D(1A) dopamine receptor [K04144]
- PRKCA (123803224): protein kinase C alpha type isoform X1 [K02677; EC 2.7.11.13]
- PRKCB (123778823): protein kinase C beta type isoform X1 [K19662; EC 2.7.11.13]
- PRKCG (123786995): protein kinase C gamma type [K19663; EC 2.7.11.13]
- STX1A (123784739): syntaxin-1A [K04560]
- CAMK2D (123793341): calcium/calmodulin-dependent protein kinase type II subunit delta isoform X1 [K04515; EC 2.7.11.17]
- CAMK2A (123803651): calcium/calmodulin-dependent protein kinase type II subunit alpha isoform X1 [K04515; EC 2.7.11.17]
- CAMK2B (123789460): calcium/calmodulin-dependent protein kinase type II subunit beta isoform X1 [K04515; EC 2.7.11.17]
- CAMK2G (123782837): calcium/calmodulin-dependent protein kinase type II subunit gamma isoform X1 [K04515; EC 2.7.11.17]
- CALM2 (123785908): calmodulin-2 [K02183]
- CALML4 (123800842): calmodulin-like protein 4 isoform X1 [K02183]
- 123802291: calmodulin-like [K02183]
- CALML3 (123802321): calmodulin-like protein 3 [K02183]
- CALML6 (123796079): calmodulin-like protein 6 [K02183]
- CALM1 (123798898): calmodulin-1 [K02183]
- CALM3 (123778741): calmodulin-3 [K02183]
- CAMK4 (123779312): calcium/calmodulin-dependent protein kinase type IV [K05869; EC 2.7.11.17]
- 123803297: neuroendocrine secretory protein 55 [K04632]
- GNAS (123803290): LOW QUALITY PROTEIN: guanine nucleotide-binding protein G(s) subunit alpha isoforms XLas-like [K04632]
- ADCY5 (123802178): adenylate cyclase type 5 [K08045; EC 4.6.1.1]
- PRKACA (123801768): cAMP-dependent protein kinase catalytic subunit alpha [K04345; EC 2.7.11.11]
- PRKACB (123795272): cAMP-dependent protein kinase catalytic subunit beta isoform X1 [K04345; EC 2.7.11.11]
- PPP1R1B (123779548): protein phosphatase 1 regulatory subunit 1B isoform X1 [K15494]
- PPP1CB (123799882): serine/threonine-protein phosphatase PP1-beta catalytic subunit [K06269; EC 3.1.3.16]
- 123795174: serine/threonine-protein phosphatase PP1-gamma catalytic subunit [K06269; EC 3.1.3.16]
- PPP1CA (123778467): serine/threonine-protein phosphatase PP1-alpha catalytic subunit [K06269; EC 3.1.3.16]
- PPP1CC (123779126): serine/threonine-protein phosphatase PP1-gamma catalytic subunit [K06269; EC 3.1.3.16]
- CREB1 (123798247): cyclic AMP-responsive element-binding protein 1 isoform X1 [K05870]
- ATF2 (123794100): cyclic AMP-dependent transcription factor ATF-2 isoform X1 [K04450]
- ATF4 (123780649): cyclic AMP-dependent transcription factor ATF-4 [K04374]
- CREB3L1 (123799579): cyclic AMP-responsive element-binding protein 3-like protein 1 [K09048]
- CREB3 (123781164): cyclic AMP-responsive element-binding protein 3 [K09048]
- CREB3L2 (123788905): cyclic AMP-responsive element-binding protein 3-like protein 2 [K09048]
- CREB3L3 (123796787): cyclic AMP-responsive element-binding protein 3-like protein 3 isoform X1 [K09048]
- CREB3L4 (123783374): cyclic AMP-responsive element-binding protein 3-like protein 4 [K09048]
- CREB5 (123789128): cyclic AMP-responsive element-binding protein 5 isoform X1 [K09047]
- ATF6B (123790975): cyclic AMP-dependent transcription factor ATF-6 beta isoform X1 [K09049]
- PDYN (123800499): proenkephalin-B [K15840]
- FOS (123798968): proto-oncogene c-Fos [K04379]
- PPP3CA (123788880): serine/threonine-protein phosphatase 2B catalytic subunit alpha isoform isoform X1 [K04348; EC 3.1.3.16]
- PPP3CB (123782828): serine/threonine-protein phosphatase 2B catalytic subunit beta isoform isoform X1 [K04348; EC 3.1.3.16]
- PPP3CC (123777460): serine/threonine-protein phosphatase 2B catalytic subunit gamma isoform isoform X1 [K04348; EC 3.1.3.16]
- PPP3R1 (123786008): calcineurin subunit B type 1 isoform X1 [K06268]
- PPP3R2 (123781022): calcineurin subunit B type 2 [K06268]
- JUN (123795376): transcription factor AP-1 [K04448]
- FOSB (123800024): LOW QUALITY PROTEIN: protein fosB [K09029]
- SIRT1 (123782872): NAD-dependent protein deacetylase sirtuin-1 isoform X1 [K11411; EC 2.3.1.286]
- HDAC2 (123792970): histone deacetylase 2 [K06067; EC 3.5.1.98]
- HDAC1 (123782225): histone deacetylase 1 isoform X1 [K06067; EC 3.5.1.98]

[Compounds on the reference map, across all species]
L-Glutamate; Hydrogen peroxide; Calcium cation; L-Tyrosine; 3,4-Dihydroxy-L-phenylalanine; 3',5'-Cyclic AMP; 3,4-Dihydroxyphenylacetate; Sodium cation; Dopamine

[Related pathways]
- Dopaminergic synapse
